Pathway: Riboflavin metabolism - Labrus mixtus (cuckoo wrasse)
KEGG pathway lmix00740
Organism: Labrus mixtus (cuckoo wrasse) (Eukaryotes > Animals > Fishes > other Teleostei)
The steps and any description are KEGG's general ones. This genome's genes are matched to them by orthology.
Class: Metabolism > Metabolism of cofactors and vitamins

Reactions
  Riboflavin => FMN. ATP + Riboflavin <=> ADP + FMN (R00549, EC 2.7.1.26). Catalysed by riboflavin kinase: rfk (132974688).
  FMN => FAD. ATP + FMN <=> Diphosphate + FAD (R00161, EC 2.7.7.2). Catalysed by FAD synthetase: flad1 (132984049).
  FMN => Riboflavin. FMN + H2O <=> Riboflavin + Orthophosphate (R00548, EC 3.1.3.2). Catalysed by tartrate-resistant acid phosphatase type 5: acp5a (132984744); low molecular weight phosphotyrosine protein phosphatase: acp1 (132984978); lysosomal acid phosphatase: acp2 (132959603).
  Riboflavin => Reduced riboflavin. Reduced riboflavin + NADP+ <=> Riboflavin + NADPH + H+ (R05707, EC 1.5.1.30). Catalysed by biliverdin reductase / flavin reductase: blvrb (132980822).
  FAD => FMN. FAD + H2O <=> AMP + FMN (R00160, EC 3.6.1.9). Catalysed by ectonucleotide pyrophosphatase/phosphodiesterase family member 1/3: enpp1 (132984849), 132991392.
  FAD => FADH2. FAD + NADPH + H+ <=> FADH2 + NADP+ (R09520, EC 1.5.1.30). Catalysed by biliverdin reductase / flavin reductase: blvrb.
